DNA replication - Selenomonas dianae
KEGG pathway sdia03030
Organism: Selenomonas dianae (Prokaryotes > Bacteria > other Bacillota > Selenomonas)
The steps and any description are KEGG's general ones. This genome's genes are matched to them by orthology.
Class: Genetic Information Processing > Replication and repair

A complex network of interacting proteins and enzymes is required for DNA replication. Generally, DNA replication follows a multistep enzymatic pathway. At the DNA replication fork, a DNA helicase (DnaB or MCM complex) precedes the DNA synthetic machinery and unwinds the duplex parental DNA in cooperation with the SSB or RPA. On the leading strand, replication occurs continuously in a 5 to 3 direction, whereas on the lagging strand, DNA replication occurs discontinuously by synthesis and joining of short Okazaki fragments. In prokaryotes, the leading strand replication apparatus consists of a DNA polymerase (pol III core), a sliding clamp (beta), and a clamp loader (gamma delta complex). The DNA primase (DnaG) is needed to form RNA primers. Normally, during replication of the lagging-strand DNA template, an RNA primer is removed either by an RNase H or by the 5 to 3 exonuclease activity of DNA pol I, and the DNA ligase joins the Okazaki fragments. In eukaryotes, three DNA polymerases (alpha, delta, and epsilon) have been identified. DNA primase forms a permanent complex with DNA polymerase alpha. PCNA and RFC function as a clamp and a clamp loader. FEN 1 and RNase H1 remove the RNA from the Okazaki fragments and DNA ligase I joins the DNA.

Genes:
  QU667_05740: DNA polymerase III subunit alpha [K02337; EC 2.7.7.7]
  QU667_09215: PolC-type DNA polymerase III [K03763; EC 2.7.7.7]
  dnaX (QU667_01580): DNA polymerase III subunit gamma/tau [K02343; EC 2.7.7.7]
  holB (QU667_09460): DNA polymerase III subunit delta' [K02341; EC 2.7.7.7]
  holA (QU667_09780): DNA polymerase III subunit delta [K02340; EC 2.7.7.7]
  dnaN (QU667_00015): DNA polymerase III subunit beta [K02338; EC 2.7.7.7]
  dnaB (QU667_11460): replicative DNA helicase [K02314; EC 5.6.2.3]
  dnaG (QU667_10480): DNA primase [K02316; EC 2.7.7.101]
  QU667_01025: single-stranded DNA-binding protein [K03111]
  QU667_04185: single-stranded DNA-binding protein [K03111]
  QU667_06155: single-stranded DNA-binding protein [K03111]
  QU667_10925: single-stranded DNA-binding protein [K03111]
  rnhA (QU667_02010): ribonuclease HI [K03469; EC 3.1.26.4]
  QU667_04500: ribonuclease HII [K03470; EC 3.1.26.4]
  polA (QU667_09230): DNA polymerase I [K02335; EC 2.7.7.7]
  ligA (QU667_05940): NAD-dependent DNA ligase LigA [K01972; EC 6.5.1.2]
